Cytoskeleton organisation > microfilament network > actin polymerisation > Arp2/3 actin polymerization initiation complex > component Arp2
Utricularia gibba, MapMan bin assignment (PLAZA 5.0)

Identifier: 20.2.2.1.1
Parent bin: Cytoskeleton organisation > microfilament network > actin polymerisation > Arp2/3 actin polymerization initiation complex

Genes assigned to this bin (1):
- unitig_699.g19569
